A KEGG organism pathway
Organism: Quillaja saponaria (soapbark tree) (Eukaryotes > Plants > Eudicots > Quillaja family)
Projected from a reference pathway through KEGG orthologs, so not all of it need apply to this organism.

[Reaction sequence 1]
(1) Uracil <=> 5,6-Dihydrouracil. 5,6-Dihydrouracil + NADP+ <=> Uracil + NADPH + H+ (R00978, EC 1.3.1.2). Catalysed by dihydropyrimidine dehydrogenase (NADP+): O6P43_008460, O6P43_005228.
(2) 5,6-Dihydrouracil <=> 3-Ureidopropionate. 5,6-Dihydrouracil + H2O <=> 3-Ureidopropionate (R02269, EC 3.5.2.2). Catalysed by dihydropyrimidinase: O6P43_013473, O6P43_013485.
(3) 3-Ureidopropionate <=> beta-Alanine. 3-Ureidopropionate + H2O <=> beta-Alanine + CO2 + Ammonia (R00905, EC 3.5.1.6). Catalysed by beta-ureidopropionase: O6P43_012432.
(4) New starting compound: Thymine => (R)-5,6-Dihydrothymine. (R)-5,6-Dihydrothymine + NADP+ <=> Thymine + NADPH + H+ (R01415, EC 1.3.1.2). Catalysed by dihydropyrimidine dehydrogenase (NADP+): O6P43_008460, O6P43_005228.
(5) (R)-5,6-Dihydrothymine => (R)-3-Ureidoisobutyrate. (R)-5,6-Dihydrothymine + H2O <=> (R)-3-Ureidoisobutyrate (R03055, EC 3.5.2.2). Catalysed by dihydropyrimidinase: O6P43_013473, O6P43_013485.
(6) (R)-3-Ureidoisobutyrate => (R)-3-Amino-2-methylpropanoate. (R)-3-Ureidoisobutyrate + H2O <=> (R)-3-Amino-2-methylpropanoate + CO2 + Ammonia (R04666, EC 3.5.1.6). Catalysed by beta-ureidopropionase: O6P43_012432.

[Reaction sequence 2]
(1) Propanoyl-CoA <=> Propenoyl-CoA. Propanoyl-CoA + Oxygen <=> Propenoyl-CoA + Hydrogen peroxide (R12356, EC 1.3.3.6). Catalysed by acyl-CoA oxidase: O6P43_034071, O6P43_016591, O6P43_024370, O6P43_026240, O6P43_000791, O6P43_028870, O6P43_023224.
(2) Propenoyl-CoA <=> 3-Hydroxypropionyl-CoA. 3-Hydroxypropionyl-CoA <=> Propenoyl-CoA + H2O (R03045, EC 4.2.1.17). Catalysed by enoyl-CoA hydratase: O6P43_021870, O6P43_003684.
(3) 3-Hydroxypropionyl-CoA <=> 3-Hydroxypropanoate. 3-Hydroxypropanoate + CoA <=> 3-Hydroxypropionyl-CoA + H2O (R03158, EC 3.1.2.4). Catalysed by 3-hydroxyisobutyryl-CoA hydrolase: O6P43_007954, O6P43_017356, O6P43_026838, O6P43_026998, O6P43_004056, O6P43_021064, O6P43_005426, O6P43_005428, O6P43_005432, O6P43_014776, O6P43_015768.
(4) 3-Hydroxypropanoate <=> 3-Oxopropanoate. 3-Hydroxypropanoate + NAD+ <=> 3-Oxopropanoate + NADH + H+ (R01608, EC 1.1.1.59). Catalysed by 3-hydroxyisobutyrate/3-hydroxypropionate dehydrogenase: O6P43_001644, O6P43_032198.
(5) 3-Oxopropanoate => Acetyl-CoA. 3-Oxopropanoate + CoA + NAD+ <=> Acetyl-CoA + CO2 + NADH + H+ (R00705, EC 1.2.1.18, 1.2.1.27). Catalysed by malonate-semialdehyde dehydrogenase (acetylating) / methylmalonate-semialdehyde dehydrogenase: O6P43_025198, O6P43_012446, O6P43_012448, O6P43_031680. Alternatively: 3-Oxopropanoate + CoA + NADP+ <=> Acetyl-CoA + CO2 + NADPH + H+ (R00706, EC 1.2.1.18). Catalysed by malonate-semialdehyde dehydrogenase (acetylating) / methylmalonate-semialdehyde dehydrogenase: O6P43_025198, O6P43_012446, O6P43_012448, O6P43_031680.

[Further reactions]
* beta-Alanine => Pantothenate. ATP + (R)-Pantoate + beta-Alanine <=> AMP + Diphosphate + Pantothenate (R02473, EC 6.3.2.1). Catalysed by pantoate--beta-alanine ligase: O6P43_016835.
* L-Aspartate => beta-Alanine. L-Aspartate <=> beta-Alanine + CO2 (R00489, EC 4.1.1.15). Catalysed by glutamate decarboxylase: O6P43_033974, O6P43_024482, O6P43_020543, O6P43_014246, O6P43_005261.
* Malonyl-CoA => Acetyl-CoA. Malonyl-CoA <=> Acetyl-CoA + CO2 (R00233, EC 4.1.1.9). Catalysed by malonyl-CoA decarboxylase: O6P43_031281.
* Spermine => Spermidine + 3-Aminopropanal. Spermine + Oxygen + H2O <=> Spermidine + 3-Aminopropanal + Hydrogen peroxide (R09076, EC 1.5.3.16, 1.5.3.17). Catalysed by spermine oxidase: O6P43_022410; polyamine oxidase: O6P43_001387, O6P43_029579, O6P43_030884; polyamine oxidase: O6P43_020520, O6P43_021014, O6P43_014219, O6P43_014740.
* 3-Aminopropanal => beta-Alanine. 3-Aminopropanal + NAD+ + H2O <=> beta-Alanine + NADH + H+ (R00904, EC 1.2.1.3). Catalysed by aldehyde dehydrogenase (NAD+): O6P43_024824, O6P43_025314, O6P43_000109, O6P43_000141, O6P43_028151, O6P43_019770, O6P43_030247, O6P43_030889, O6P43_015161, O6P43_033147; aldehyde dehydrogenase family 7 member A1: O6P43_002655, O6P43_022502.
* Spermidine => 1,3-Diaminopropane + 4-Aminobutyraldehyde. Spermidine + Oxygen + H2O <=> 1,3-Diaminopropane + 4-Aminobutyraldehyde + Hydrogen peroxide (R01914, EC 1.5.3.14). Catalysed by polyamine oxidase: O6P43_001387, O6P43_029579, O6P43_030884.
* 4-Aminobutyraldehyde => 4-Aminobutanoate. 4-Aminobutyraldehyde + NAD+ + H2O <=> 4-Aminobutanoate + NADH + H+ (R02549, EC 1.2.1.3). Catalysed by aldehyde dehydrogenase (NAD+): O6P43_024824, O6P43_025314, O6P43_000109, O6P43_000141, O6P43_028151, O6P43_019770, O6P43_030247, O6P43_030889, O6P43_015161, O6P43_033147; aldehyde dehydrogenase family 7 member A1: O6P43_002655, O6P43_022502.
* 1,3-Diaminopropane => 3-Aminopropanal. 1,3-Diaminopropane + Oxygen + H2O <=> 3-Aminopropanal + Ammonia + Hydrogen peroxide (R03139, EC 1.4.3.21). Catalysed by primary-amine oxidase: O6P43_024298, O6P43_025250, O6P43_003375, O6P43_021576, O6P43_021577, O6P43_006451, O6P43_022668.
* Spermidine => 3-Aminopropanal. Spermidine + Oxygen + H2O <=> Putrescine + 3-Aminopropanal + Hydrogen peroxide (R09077, EC 1.5.3.17). Catalysed by polyamine oxidase: O6P43_020520, O6P43_021014, O6P43_014219, O6P43_014740.

[Compounds on the reference map, across all species]
Acetyl-CoA; L-Aspartate; Malonyl-CoA; beta-Alanine; Propanoyl-CoA; Uracil; L-Histidine; 3-Oxopropanoate; Spermidine; 4-Aminobutanoate; Malonate; Carnosine; 5,6-Dihydrouracil; 4-Aminobutyraldehyde; Spermine; Propynoate; Pantothenate; Propenoyl-CoA; 1,3-Diaminopropane; 3-Hydroxypropanoate; N-Acetyl-beta-alanine; beta-Alanyl-N(pi)-methyl-L-histidine; beta-Alanyl-CoA; 3-Ureidopropionate; D-4'-Phosphopantothenate; Quinolinate; beta-Alanyl-L-arginine; beta-Alanyl-L-lysine; 3-Aminopropanal; 3-Hydroxypropionyl-CoA; beta-Nitropropanoate; 3-Aminopropiononitrile

This pathway is beta-Alanine metabolism - Quillaja saponaria (soapbark tree).
KEGG pathway qsa00410
Class: Metabolism > Metabolism of other amino acids

[Modules complete in this genome]
* Pyrimidine degradation, uracil => beta-alanine, thymine => 3-aminoisobutanoate (M00046)

[Related pathways]
* Fatty acid biosynthesis; Pyrimidine metabolism; Alanine, aspartate and glutamate metabolism; Arginine and proline metabolism; Cyanoamino acid metabolism; Propanoate metabolism; Pantothenate and CoA biosynthesis
